Zpz_sc03359.1.g00040.1.sm.mk targets (part 5 of 7)
Zoysia pacifica, PlantRegMap

Method: promoter motif matches that lie in conserved elements or pass the FunTFBS conservation filter

Targets with a motif in a conserved element, continued:
Zpz_sc00699.1.g00390.1.am.mkhc, Zpz_sc00292.1.g00280.1.am.mkhc, Zpz_sc00241.1.g00400.1.sm.mkhc, Zpz_sc02291.1.g00100.1.sm.mkhc, Zpz_sc02493.1.g00120.1.sm.mkhc, Zpz_sc00627.1.g00120.1.sm.mk, Zpz_sc00286.1.g00390.1.sm.mk, Zpz_sc00050.1.g00560.1.am.mk, Zpz_sc00313.1.g00110.1.am.mk, Zpz_sc02033.1.g00040.1.am.mkhc, Zpz_sc02725.1.g00050.1.sm.mk, Zpz_sc03776.1.g00010.1.am.mk, Zpz_sc01753.1.g00050.1.sm.mkhc, Zpz_sc01313.1.g00050.1.sm.mkhc, Zpz_sc02720.1.g00050.1.sm.mk, Zpz_sc00200.1.g00310.1.sm.mk, Zpz_sc02955.1.g00100.1.am.mk, Zpz_sc00962.1.g00090.1.sm.mk, Zpz_sc03275.1.g00050.1.sm.mkhc, Zpz_sc00232.1.g00100.1.am.mk, Zpz_sc00814.1.g00130.1.sm.mkhc, Zpz_sc00414.1.g00150.1.sm.mk, Zpz_sc00697.1.g00020.1.sm.mk, Zpz_sc00311.1.g00210.1.sm.mk, Zpz_sc01068.1.g00140.1.sm.mkhc,
Zpz_sc00858.1.g00130.1.sm.mkhc, Zpz_sc01689.1.g00140.1.am.mkhc, Zpz_sc01762.1.g00110.1.sm.mk, Zpz_sc00104.1.g00670.1.sm.mk, Zpz_sc03865.1.g00080.1.sm.mkhc, Zpz_sc00900.1.g00080.1.am.mkhc, Zpz_sc01831.1.g00070.1.sm.mkhc, Zpz_sc00521.1.g00240.1.am.mk, Zpz_sc00585.1.g00210.1.am.mk, Zpz_sc00298.1.g00300.1.sm.mkhc, Zpz_sc00459.1.g00370.1.am.mkhc, Zpz_sc02813.1.g00080.1.sm.mkhc, Zpz_sc03789.1.g00030.1.sm.mkhc, Zpz_sc01713.1.g00090.1.am.mk, Zpz_sc01882.1.g00050.1.am.mkhc, Zpz_sc03613.1.g00020.1.sm.mk, Zpz_sc00782.1.g00270.1.sm.mkhc, Zpz_sc00878.1.g00250.1.sm.mk, Zpz_sc00532.1.g00170.1.am.mk, Zpz_sc00041.1.g00210.1.sm.mk, Zpz_sc01718.1.g00040.1.sm.mkhc, Zpz_sc04309.1.g00010.1.am.mk, Zpz_sc00003.1.g00790.1.am.mk, Zpz_sc00109.1.g00540.1.sm.mkhc, Zpz_sc00929.1.g00190.1.sm.mk,
Zpz_sc00409.1.g00020.1.sm.mkhc, Zpz_sc01782.1.g00050.1.sm.mk, Zpz_sc00039.1.g00090.1.sm.mk, Zpz_sc01548.1.g00050.1.sm.mkhc, Zpz_sc01188.1.g00170.1.am.mk, Zpz_sc00083.1.g00300.1.am.mk, Zpz_sc00036.1.g01080.1.am.mkhc, Zpz_sc00676.1.g00030.1.sm.mk, Zpz_sc00883.1.g00150.1.sm.mk, Zpz_sc01547.1.g00120.1.sm.mkhc, Zpz_sc02010.1.g00040.1.am.mk, Zpz_sc00253.1.g00270.1.sm.mkhc, Zpz_sc00524.1.g00140.1.am.mkhc, Zpz_sc01314.1.g00080.1.sm.mk, Zpz_sc01156.1.g00140.1.am.mkhc, Zpz_sc02240.1.g00010.1.sm.mk, Zpz_sc01172.1.g00200.1.sm.mkhc, Zpz_sc00007.1.g00470.1.sm.mk, Zpz_sc00374.1.g00310.1.sm.mkhc, Zpz_sc02780.1.g00060.1.sm.mk, Zpz_sc02219.1.g00040.1.sm.mkhc, Zpz_sc00549.1.g00110.1.am.mk, Zpz_sc02190.1.g00120.1.sm.mkhc, Zpz_sc01258.1.g00170.1.sm.mkhc, Zpz_sc00835.1.g00210.1.sm.mk,
Zpz_sc00889.1.g00090.1.sm.mkhc, Zpz_sc01511.1.g00010.1.am.mk, Zpz_sc02040.1.g00070.1.sm.mkhc, Zpz_sc01087.1.g00060.1.sm.mk, Zpz_sc00501.1.g00100.1.sm.mkhc, Zpz_sc01529.1.g00010.1.sm.mk, Zpz_sc00583.1.g00030.1.sm.mk, Zpz_sc02804.1.g00110.1.es.mkhc, Zpz_sc02370.1.g00130.1.am.mk, Zpz_sc01894.1.g00020.1.sm.mk, Zpz_sc00003.1.g00310.1.am.mk, Zpz_sc00844.1.g00170.1.sm.mkhc, Zpz_sc00115.1.g00410.1.sm.mk, Zpz_sc00003.1.g02120.1.am.mk, Zpz_sc01498.1.g00040.1.sm.mk, Zpz_sc00017.1.g01270.1.sm.mkhc, Zpz_sc00459.1.g00190.1.sm.mkhc, Zpz_sc00506.1.g00180.1.sm.mk, Zpz_sc01165.1.g00030.1.sm.mk, Zpz_sc00032.1.g00270.1.sm.mk, Zpz_sc05153.1.g00010.1.am.mk, Zpz_sc00900.1.g00280.1.am.mkhc, Zpz_sc00652.1.g00300.1.am.mk, Zpz_sc03394.1.g00050.1.sm.mk, Zpz_sc03750.1.g00010.1.es.mkhc,
Zpz_sc01815.1.g00040.1.am.mk, Zpz_sc00146.1.g00510.1.am.mkhc, Zpz_sc04367.1.g00040.1.sm.mk, Zpz_sc00927.1.g00070.1.am.mk, Zpz_sc03161.1.g00070.1.sm.mk, Zpz_sc00026.1.g01230.1.am.mk, Zpz_sc00629.1.g00130.1.sm.mkhc, Zpz_sc00316.1.g00010.1.am.mkhc, Zpz_sc00146.1.g00550.1.sm.mkhc, Zpz_sc00004.1.g01630.1.sm.mkhc, Zpz_sc01221.1.g00040.1.sm.mkhc, Zpz_sc01627.1.g00180.1.am.mk, Zpz_sc02354.1.g00010.1.am.mk, Zpz_sc04251.1.g00010.1.sm.mk, Zpz_sc00446.1.g00120.1.am.mk, Zpz_sc01008.1.g00280.1.am.mk, Zpz_sc00661.1.g00320.1.sm.mk, Zpz_sc01657.1.g00030.1.sm.mk, Zpz_sc01083.1.g00150.1.am.mk, Zpz_sc04221.1.g00020.1.sm.mkhc, Zpz_sc05170.1.g00020.1.am.mk, Zpz_sc00470.1.g00070.1.am.mk, Zpz_sc00155.1.g00030.1.am.mkhc, Zpz_sc01255.1.g00100.1.sm.mk, Zpz_sc00121.1.g00480.1.am.mk,
Zpz_sc00263.1.g00110.1.sm.mk, Zpz_sc00434.1.g00070.1.am.mkhc, Zpz_sc00234.1.g00470.1.sm.mkhc, Zpz_sc01221.1.g00120.1.am.mk, Zpz_sc00165.1.g00170.1.am.mk, Zpz_sc00511.1.g00250.1.am.mk, Zpz_sc00033.1.g00480.1.am.mk, Zpz_sc00647.1.g00080.1.am.mkhc, Zpz_sc00032.1.g00340.1.am.mk, Zpz_sc00063.1.g00420.1.am.mk, Zpz_sc01432.1.g00030.1.am.mk, Zpz_sc00004.1.g00970.1.sm.mk, Zpz_sc01535.1.g00080.1.sm.mkhc, Zpz_sc00047.1.g00350.1.sm.mkhc, Zpz_sc01454.1.g00110.1.sm.mk, Zpz_sc00644.1.g00140.1.sm.mk, Zpz_sc00999.1.g00090.1.sm.mkhc, Zpz_sc01811.1.g00110.1.sm.mk, Zpz_sc00838.1.g00270.1.sm.mkhc, Zpz_sc00793.1.g00170.1.sm.mkhc, Zpz_sc01745.1.g00050.1.am.mk, Zpz_sc00696.1.g00010.1.am.mk, Zpz_sc01988.1.g00140.1.am.mk, Zpz_sc03897.1.g00020.1.am.mk, Zpz_sc02372.1.g00030.1.sm.mk,
Zpz_sc04639.1.g00040.1.am.mk, Zpz_sc00238.1.g00550.1.sm.mk, Zpz_sc04358.1.g00030.1.am.mk, Zpz_sc01210.1.g00150.1.sm.mkhc, Zpz_sc01682.1.g00080.1.sm.mk, Zpz_sc00339.1.g00120.1.sm.mkhc, Zpz_sc00181.1.g00150.1.sm.mkhc, Zpz_sc00119.1.g00540.1.sm.mk, Zpz_sc00906.1.g00020.1.sm.mk, Zpz_sc02613.1.g00020.1.am.mk, Zpz_sc02908.1.g00020.1.sm.mkhc, Zpz_sc00033.1.g00610.1.sm.mk, Zpz_sc01503.1.g00070.1.sm.mk, Zpz_sc00436.1.g00150.1.sm.mkhc, Zpz_sc00058.1.g00520.1.am.mk, Zpz_sc00042.1.g00440.1.am.mk, Zpz_sc00092.1.g00210.1.sm.mkhc, Zpz_sc00002.1.g00230.1.sm.mkhc, Zpz_sc01611.1.g00010.1.sm.mkhc, Zpz_sc00397.1.g00010.1.sm.mkhc, Zpz_sc00337.1.g00230.1.am.mk, Zpz_sc00111.1.g00160.1.am.mkhc, Zpz_sc03262.1.g00050.1.sm.mkhc, Zpz_sc01027.1.g00060.1.am.mk, Zpz_sc00016.1.g01050.1.am.mk,
Zpz_sc02281.1.g00090.1.sm.mkhc, Zpz_sc01118.1.g00140.1.sm.mk, Zpz_sc00764.1.g00120.1.am.mk, Zpz_sc03640.1.g00040.1.sm.mk, Zpz_sc00181.1.g00600.1.am.mk, Zpz_sc00752.1.g00060.1.sm.mkhc, Zpz_sc00793.1.g00140.1.sm.mk, Zpz_sc00779.1.g00090.1.am.mkhc, Zpz_sc00712.1.g00010.1.am.mk, Zpz_sc02535.1.g00060.1.sm.mk, Zpz_sc00072.1.g00520.1.sm.mk, Zpz_sc00084.1.g00230.1.sm.mkhc, Zpz_sc00013.1.g00510.1.sm.mk, Zpz_sc01708.1.g00040.1.am.mk, Zpz_sc00567.1.g00140.1.sm.mkhc, Zpz_sc00530.1.g00120.1.sm.mk, Zpz_sc01373.1.g00200.1.sm.mkhc, Zpz_sc00362.1.g00020.1.am.mk, Zpz_sc00021.1.g00440.1.sm.mk, Zpz_sc00940.1.g00280.1.am.mk, Zpz_sc00045.1.g00430.1.sm.mkhc, Zpz_sc01297.1.g00090.1.am.mk, Zpz_sc02563.1.g00110.1.am.mk, Zpz_sc01301.1.g00090.1.sm.mkhc, Zpz_sc03474.1.g00010.1.am.mk,
Zpz_sc01051.1.g00140.1.sm.mkhc, Zpz_sc00050.1.g00650.1.sm.mk, Zpz_sc01309.1.g00070.1.sm.mkhc, Zpz_sc00661.1.g00310.1.am.mk, Zpz_sc01196.1.g00170.1.sm.mk, Zpz_sc01864.1.g00020.1.am.mk, Zpz_sc04271.1.g00030.1.sm.mk, Zpz_sc00171.1.g00130.1.sm.mk, Zpz_sc01808.1.g00070.1.sm.mkhc, Zpz_sc00095.1.g00270.1.am.mkhc, Zpz_sc02329.1.g00030.1.am.mk, Zpz_sc00033.1.g00650.1.sm.mkhc, Zpz_sc01267.1.g00060.1.sm.mkhc, Zpz_sc03364.1.g00010.1.sm.mkhc, Zpz_sc01680.1.g00070.1.am.mk, Zpz_sc00301.1.g00280.1.am.mkhc, Zpz_sc00219.1.g00140.1.am.mkhc, Zpz_sc04603.1.g00030.1.am.mk, Zpz_sc00470.1.g00110.1.sm.mkhc, Zpz_sc00253.1.g00300.1.am.mk, Zpz_sc02676.1.g00070.1.sm.mk, Zpz_sc00208.1.g00130.1.sm.mk, Zpz_sc00111.1.g00440.1.sm.mkhc, Zpz_sc01278.1.g00170.1.sm.mk, Zpz_sc01701.1.g00060.1.sm.mkhc,
Zpz_sc00385.1.g00030.1.sm.mkhc, Zpz_sc00350.1.g00100.1.sm.mk, Zpz_sc02907.1.g00010.1.am.mk, Zpz_sc03134.1.g00070.1.sm.mkhc, Zpz_sc01121.1.g00140.1.am.mk, Zpz_sc01986.1.g00070.1.am.mk, Zpz_sc00031.1.g00370.1.sm.mkhc, Zpz_sc00180.1.g00160.1.sm.mkhc, Zpz_sc00634.1.g00150.1.am.mkhc, Zpz_sc00518.1.g00020.1.am.mk, Zpz_sc00411.1.g00250.1.am.mk, Zpz_sc01324.1.g00150.1.am.mk, Zpz_sc00723.1.g00070.1.sm.mk, Zpz_sc00809.1.g00120.1.sm.mkhc, Zpz_sc00809.1.g00080.1.sm.mkhc, Zpz_sc01507.1.g00040.1.sm.mkhc, Zpz_sc03111.1.g00130.1.sm.mk, Zpz_sc00808.1.g00080.1.am.mk, Zpz_sc01360.1.g00050.1.am.mkhc, Zpz_sc00286.1.g00280.1.am.mk, Zpz_sc00376.1.g00130.1.am.mkhc, Zpz_sc03678.1.g00050.1.sm.mkhc, Zpz_sc04566.1.g00030.1.sm.mkhc, Zpz_sc00385.1.g00110.1.sm.mkhc, Zpz_sc00097.1.g00370.1.sm.mk,
Zpz_sc00563.1.g00180.1.sm.mkhc, Zpz_sc00843.1.g00160.1.am.mk, Zpz_sc01103.1.g00220.1.sm.mkhc, Zpz_sc03047.1.g00070.1.am.mk, Zpz_sc01483.1.g00200.1.sm.mkhc, Zpz_sc04650.1.g00030.1.am.mk, Zpz_sc02386.1.g00010.1.sm.mkhc, Zpz_sc00403.1.g00010.1.sm.mkhc, Zpz_sc00298.1.g00240.1.am.mkhc, Zpz_sc00428.1.g00060.1.am.mk, Zpz_sc01092.1.g00170.1.am.mk, Zpz_sc00090.1.g00200.1.am.mk, Zpz_sc00083.1.g00100.1.am.mk, Zpz_sc00823.1.g00090.1.am.mk, Zpz_sc00002.1.g00220.1.sm.mk, Zpz_sc00461.1.g00240.1.am.mk, Zpz_sc02133.1.g00130.1.sm.mk, Zpz_sc02111.1.g00100.1.am.mk, Zpz_sc01194.1.g00020.1.sm.mk, Zpz_sc00405.1.g00100.1.sm.mkhc, Zpz_sc03202.1.g00080.1.sm.mk, Zpz_sc02786.1.g00020.1.am.mkhc, Zpz_sc01189.1.g00130.1.am.mk, Zpz_sc02905.1.g00040.1.sm.mk, Zpz_sc01506.1.g00080.1.sm.mkhc,
Zpz_sc01248.1.g00180.1.sm.mkhc, Zpz_sc01043.1.g00060.1.sm.mkhc, Zpz_sc00108.1.g00540.1.sm.mkhc, Zpz_sc00002.1.g00600.1.sm.mk, Zpz_sc04278.1.g00050.1.sm.mk, Zpz_sc02851.1.g00050.1.am.mk, Zpz_sc01388.1.g00050.1.sm.mkhc, Zpz_sc00466.1.g00120.1.sm.mk, Zpz_sc01742.1.g00160.1.am.mk, Zpz_sc03196.1.g00050.1.sm.mkhc, Zpz_sc00124.1.g00340.1.am.mk, Zpz_sc03656.1.g00030.1.sm.mk, Zpz_sc01882.1.g00090.1.am.mkhc, Zpz_sc01485.1.g00110.1.sm.mkhc, Zpz_sc00064.1.g00390.1.am.mkhc, Zpz_sc00459.1.g00060.1.sm.mkhc, Zpz_sc03448.1.g00080.1.sm.mk, Zpz_sc01239.1.g00050.1.am.mkhc, Zpz_sc00232.1.g00320.1.am.mk, Zpz_sc04088.1.g00060.1.sm.mk, Zpz_sc04068.1.g00030.1.sm.mk, Zpz_sc00074.1.g00690.1.sm.mk, Zpz_sc01158.1.g00200.1.sm.mk, Zpz_sc00565.1.g00300.1.sm.mkhc, Zpz_sc00001.1.g03270.1.sm.mkhc,
Zpz_sc04684.1.g00010.1.am.mk, Zpz_sc00107.1.g00400.1.am.mk, Zpz_sc00169.1.g00280.1.am.mkhc, Zpz_sc01181.1.g00090.1.sm.mk, Zpz_sc02139.1.g00010.1.am.mk, Zpz_sc01230.1.g00240.1.am.mk, Zpz_sc01048.1.g00200.1.sm.mk, Zpz_sc01318.1.g00080.1.sm.mk, Zpz_sc00036.1.g00630.1.sm.mk, Zpz_sc00222.1.g00090.1.am.mk, Zpz_sc00210.1.g00150.1.am.mk, Zpz_sc05000.1.g00050.1.am.mk, Zpz_sc01751.1.g00010.1.sm.mkhc, Zpz_sc00471.1.g00340.1.sm.mkhc, Zpz_sc04102.1.g00030.1.am.mk, Zpz_sc00004.1.g00360.1.sm.mkhc, Zpz_sc00026.1.g00970.1.sm.mkhc, Zpz_sc03929.1.g00030.1.sm.mk, Zpz_sc00206.1.g00030.1.sm.mkhc, Zpz_sc02913.1.g00050.1.sm.mkhc, Zpz_sc02996.1.g00130.1.sm.mkhc, Zpz_sc00362.1.g00240.1.sm.mkhc, Zpz_sc01734.1.g00070.1.sm.mkhc, Zpz_sc01142.1.g00150.1.am.mk, Zpz_sc03923.1.g00040.1.am.mkhc,
Zpz_sc00358.1.g00330.1.sm.mkhc, Zpz_sc03894.1.g00020.1.am.mkhc, Zpz_sc00297.1.g00160.1.sm.mk, Zpz_sc02345.1.g00080.1.am.mk, Zpz_sc01902.1.g00010.1.am.mk, Zpz_sc00029.1.g00350.1.am.mk, Zpz_sc00388.1.g00200.1.sm.mkhc, Zpz_sc03151.1.g00020.1.sm.mkhc, Zpz_sc00563.1.g00270.1.am.mk, Zpz_sc01964.1.g00010.1.sm.mkhc, Zpz_sc00346.1.g00540.1.am.mk, Zpz_sc00083.1.g00250.1.sm.mkhc, Zpz_sc01198.1.g00170.1.sm.mkhc, Zpz_sc01111.1.g00030.1.am.mk, Zpz_sc03660.1.g00040.1.sm.mk, Zpz_sc00496.1.g00210.1.sm.mk, Zpz_sc02841.1.g00080.1.sm.mkhc, Zpz_sc00382.1.g00320.1.sm.mkhc, Zpz_sc01375.1.g00010.1.am.mk, Zpz_sc04399.1.g00020.1.sm.mkhc, Zpz_sc00350.1.g00200.1.am.mk, Zpz_sc00556.1.g00190.1.sm.mkhc, Zpz_sc00033.1.g00120.1.am.mk, Zpz_sc03262.1.g00070.1.sm.mk, Zpz_sc00889.1.g00010.1.sm.mk,
Zpz_sc00438.1.g00080.1.am.mk, Zpz_sc00406.1.g00070.1.am.mk, Zpz_sc01337.1.g00160.1.sm.mk, Zpz_sc00017.1.g01530.1.sm.mkhc, Zpz_sc00435.1.g00430.1.sm.mkhc, Zpz_sc02118.1.g00180.1.am.mk, Zpz_sc02359.1.g00090.1.am.mk, Zpz_sc00151.1.g00030.1.am.mk, Zpz_sc01879.1.g00180.1.sm.mkhc, Zpz_sc03566.1.g00020.1.am.mk, Zpz_sc00842.1.g00060.1.am.mkhc, Zpz_sc03189.1.g00020.1.am.mk, Zpz_sc03873.1.g00050.1.sm.mkhc, Zpz_sc02012.1.g00020.1.sm.mkhc, Zpz_sc00244.1.g00240.1.sm.mkhc, Zpz_sc02235.1.g00120.1.sm.mkhc, Zpz_sc01805.1.g00020.1.sm.mkhc, Zpz_sc04702.1.g00030.1.am.mk, Zpz_sc02722.1.g00030.1.am.mkhc, Zpz_sc00058.1.g00160.1.am.mk, Zpz_sc00807.1.g00170.1.am.mk, Zpz_sc01668.1.g00150.1.sm.mkhc, Zpz_sc02550.1.g00010.1.sm.mkhc, Zpz_sc00470.1.g00300.1.am.mkhc, Zpz_sc00109.1.g00530.1.sm.mkhc,
Zpz_sc00530.1.g00010.1.sm.mkhc, Zpz_sc00291.1.g00080.1.sm.mkhc, Zpz_sc03660.1.g00030.1.sm.mk, Zpz_sc02207.1.g00080.1.am.mk, Zpz_sc00236.1.g00120.1.am.mkhc, Zpz_sc00031.1.g00260.1.am.mk, Zpz_sc00638.1.g00050.1.sm.mk, Zpz_sc01382.1.g00010.1.am.mk, Zpz_sc00818.1.g00170.1.sm.mkhc, Zpz_sc01058.1.g00180.1.am.mk, Zpz_sc02363.1.g00090.1.am.mk, Zpz_sc00001.1.g01160.1.sm.mkhc, Zpz_sc00084.1.g00510.1.sm.mkhc, Zpz_sc01857.1.g00080.1.sm.mk, Zpz_sc01697.1.g00070.1.am.mkhc, Zpz_sc02409.1.g00140.1.am.mk, Zpz_sc00050.1.g00570.1.sm.mkhc, Zpz_sc00954.1.g00210.1.sm.mk, Zpz_sc00160.1.g00340.1.sm.mkhc, Zpz_sc00200.1.g00390.1.am.mkhc, Zpz_sc00161.1.g00040.1.sm.mkhc, Zpz_sc03786.1.g00030.1.am.mk, Zpz_sc00865.1.g00080.1.sm.mkhc, Zpz_sc01559.1.g00030.1.sm.mkhc, Zpz_sc00202.1.g00130.1.am.mk,
Zpz_sc01771.1.g00110.1.sm.mkhc, Zpz_sc00181.1.g00270.1.sm.mkhc, Zpz_sc04806.1.g00020.1.am.mkhc, Zpz_sc00099.1.g00170.1.sm.mk, Zpz_sc01304.1.g00010.1.am.mk, Zpz_sc03997.1.g00010.1.am.mk, Zpz_sc00876.1.g00150.1.am.mkhc, Zpz_sc00181.1.g00320.1.sm.mk, Zpz_sc00175.1.g00340.1.sm.mk, Zpz_sc03555.1.g00080.1.sm.mk, Zpz_sc00703.1.g00290.1.es.mkhc, Zpz_sc00197.1.g00300.1.sm.mkhc, Zpz_sc01843.1.g00090.1.am.mk, Zpz_sc00015.1.g00570.1.sm.mkhc, Zpz_sc00017.1.g01250.1.sm.mkhc, Zpz_sc00020.1.g01020.1.sm.mkhc, Zpz_sc01996.1.g00130.1.am.mk, Zpz_sc00459.1.g00040.1.sm.mkhc, Zpz_sc00713.1.g00270.1.am.mk, Zpz_sc00015.1.g00100.1.am.mkhc, Zpz_sc00171.1.g00200.1.sm.mkhc, Zpz_sc02391.1.g00110.1.sm.mk, Zpz_sc00893.1.g00070.1.sm.mk, Zpz_sc02059.1.g00070.1.sm.mkhc, Zpz_sc00992.1.g00140.1.am.mk,
Zpz_sc00878.1.g00030.1.sm.mkhc, Zpz_sc00113.1.g00530.1.am.mk, Zpz_sc01591.1.g00130.1.sm.mkhc, Zpz_sc00792.1.g00230.1.am.mkhc, Zpz_sc01547.1.g00090.1.am.mk, Zpz_sc00887.1.g00160.1.sm.mkhc, Zpz_sc01097.1.g00010.1.am.mk, Zpz_sc01977.1.g00010.1.am.mk, Zpz_sc04504.1.g00010.1.am.mk, Zpz_sc04886.1.g00010.1.sm.mk, Zpz_sc00964.1.g00060.1.am.mk, Zpz_sc04503.1.g00020.1.es.mkhc, Zpz_sc00372.1.g00400.1.sm.mkhc, Zpz_sc01140.1.g00060.1.sm.mk, Zpz_sc00982.1.g00130.1.am.mk, Zpz_sc03627.1.g00030.1.am.mkhc, Zpz_sc00931.1.g00060.1.sm.mkhc, Zpz_sc02443.1.g00150.1.sm.mkhc, Zpz_sc03534.1.g00090.1.sm.mkhc, Zpz_sc02307.1.g00110.1.sm.mk, Zpz_sc02592.1.g00020.1.am.mkhc, Zpz_sc04737.1.g00040.1.sm.mk, Zpz_sc00315.1.g00060.1.am.mk, Zpz_sc04110.1.g00030.1.am.mkhc, Zpz_sc02025.1.g00050.1.am.mkhc,
Zpz_sc00042.1.g00020.1.sm.mkhc, Zpz_sc00336.1.g00350.1.am.mkhc, Zpz_sc01159.1.g00170.1.sm.mkhc, Zpz_sc00901.1.g00150.1.am.mk, Zpz_sc01067.1.g00070.1.sm.mk, Zpz_sc00125.1.g00340.1.sm.mkhc, Zpz_sc02819.1.g00010.1.sm.mk, Zpz_sc00563.1.g00200.1.sm.mk, Zpz_sc00569.1.g00090.1.am.mk, Zpz_sc01369.1.g00090.1.sm.mk, Zpz_sc00448.1.g00140.1.am.mk, Zpz_sc03204.1.g00060.1.am.mk, Zpz_sc00368.1.g00450.1.am.mk, Zpz_sc00948.1.g00060.1.am.mkhc, Zpz_sc00084.1.g00110.1.sm.mk, Zpz_sc00079.1.g00140.1.am.mk, Zpz_sc00363.1.g00060.1.sm.mkhc, Zpz_sc05099.1.g00020.1.am.mk, Zpz_sc00301.1.g00330.1.sm.mkhc, Zpz_sc01637.1.g00070.1.sm.mkhc, Zpz_sc03608.1.g00070.1.am.mk, Zpz_sc01815.1.g00120.1.sm.mk, Zpz_sc02110.1.g00160.1.sm.mkhc, Zpz_sc00935.1.g00050.1.sm.mkhc, Zpz_sc02606.1.g00070.1.sm.mkhc,
Zpz_sc00001.1.g00990.1.sm.mkhc, Zpz_sc00315.1.g00270.1.sm.mkhc, Zpz_sc01022.1.g00170.1.sm.mkhc, Zpz_sc00982.1.g00090.1.sm.mk, Zpz_sc00113.1.g00670.1.sm.mkhc, Zpz_sc00084.1.g00120.1.am.mk, Zpz_sc00657.1.g00050.1.sm.mk, Zpz_sc00035.1.g00470.1.am.mk, Zpz_sc00069.1.g00670.1.am.mkhc, Zpz_sc01045.1.g00310.1.sm.mkhc, Zpz_sc03517.1.g00010.1.sm.mkhc, Zpz_sc02499.1.g00050.1.am.mk, Zpz_sc03854.1.g00040.1.am.mk, Zpz_sc00157.1.g00070.1.sm.mk, Zpz_sc00471.1.g00310.1.am.mk, Zpz_sc00142.1.g00550.1.sm.mkhc, Zpz_sc00481.1.g00240.1.am.mk, Zpz_sc02228.1.g00090.1.am.mk, Zpz_sc00480.1.g00250.1.sm.mk, Zpz_sc00001.1.g02620.1.am.mk, Zpz_sc00286.1.g00370.1.am.mkhc, Zpz_sc01146.1.g00170.1.sm.mkhc, Zpz_sc00623.1.g00120.1.es.mkhc, Zpz_sc00908.1.g00240.1.sm.mk, Zpz_sc00026.1.g00780.1.am.mkhc,
Zpz_sc02763.1.g00030.1.sm.mkhc, Zpz_sc00200.1.g00030.1.sm.mkhc, Zpz_sc03306.1.g00070.1.am.mk, Zpz_sc02920.1.g00060.1.sm.mkhc, Zpz_sc01224.1.g00170.1.sm.mkhc, Zpz_sc01241.1.g00240.1.sm.mkhc, Zpz_sc01408.1.g00090.1.am.mk, Zpz_sc01244.1.g00070.1.am.mk, Zpz_sc00271.1.g00170.1.sm.mkhc, Zpz_sc02073.1.g00060.1.sm.mkhc, Zpz_sc00236.1.g00300.1.sm.mk, Zpz_sc00373.1.g00070.1.sm.mkhc, Zpz_sc00155.1.g00280.1.sm.mkhc, Zpz_sc00671.1.g00210.1.sm.mkhc, Zpz_sc03211.1.g00070.1.sm.mk, Zpz_sc03262.1.g00030.1.sm.mkhc, Zpz_sc00636.1.g00070.1.sm.mk, Zpz_sc01213.1.g00120.1.am.mk, Zpz_sc00587.1.g00130.1.sm.mkhc, Zpz_sc00351.1.g00100.1.sm.mkhc, Zpz_sc01846.1.g00160.1.am.mk, Zpz_sc00821.1.g00060.1.am.mkhc, Zpz_sc00315.1.g00260.1.am.mkhc, Zpz_sc00024.1.g00090.1.sm.mkhc, Zpz_sc03987.1.g00050.1.am.mkhc,
Zpz_sc00346.1.g00400.1.sm.mk, Zpz_sc00986.1.g00150.1.sm.mk, Zpz_sc01779.1.g00130.1.sm.mk, Zpz_sc00361.1.g00060.1.sm.mk, Zpz_sc03098.1.g00050.1.am.mkhc, Zpz_sc00789.1.g00010.1.am.mk, Zpz_sc00181.1.g00140.1.am.mk, Zpz_sc00363.1.g00420.1.sm.mkhc, Zpz_sc02997.1.g00050.1.sm.mkhc, Zpz_sc04349.1.g00020.1.am.mk, Zpz_sc00355.1.g00120.1.sm.mkhc, Zpz_sc00158.1.g00090.1.am.mkhc, Zpz_sc02075.1.g00170.1.sm.mkhc, Zpz_sc02028.1.g00040.1.sm.mk, Zpz_sc02625.1.g00010.1.sm.mkhc, Zpz_sc00047.1.g00310.1.sm.mkhc, Zpz_sc03038.1.g00030.1.am.mk, Zpz_sc00266.1.g00220.1.am.mk, Zpz_sc01272.1.g00240.1.sm.mk, Zpz_sc01457.1.g00060.1.sm.mkhc, Zpz_sc00889.1.g00300.1.am.mkhc, Zpz_sc00174.1.g00440.1.sm.mkhc, Zpz_sc00907.1.g00080.1.sm.mk, Zpz_sc01098.1.g00190.1.am.mk, Zpz_sc00031.1.g00870.1.es.mkhc,
Zpz_sc01689.1.g00090.1.sm.mkhc, Zpz_sc04305.1.g00020.1.sm.mk, Zpz_sc00278.1.g00040.1.sm.mkhc, Zpz_sc03569.1.g00030.1.am.mk, Zpz_sc00276.1.g00280.1.am.mk, Zpz_sc00053.1.g00610.1.sm.mkhc, Zpz_sc00918.1.g00210.1.sm.mkhc, Zpz_sc00347.1.g00290.1.sm.mkhc, Zpz_sc02013.1.g00080.1.sm.mk, Zpz_sc02919.1.g00020.1.sm.mk, Zpz_sc01694.1.g00060.1.sm.mkhc, Zpz_sc00414.1.g00170.1.am.mkhc, Zpz_sc03540.1.g00040.1.am.mk, Zpz_sc02440.1.g00060.1.am.mkhc, Zpz_sc02032.1.g00010.1.am.mk, Zpz_sc03403.1.g00050.1.am.mk, Zpz_sc00241.1.g00080.1.am.mk, Zpz_sc02518.1.g00030.1.am.mk, Zpz_sc00588.1.g00160.1.sm.mkhc, Zpz_sc01229.1.g00010.1.am.mk, Zpz_sc02606.1.g00030.1.am.mkhc, Zpz_sc00031.1.g00380.1.sm.mkhc, Zpz_sc00055.1.g00610.1.sm.mkhc, Zpz_sc01546.1.g00040.1.am.mkhc, Zpz_sc00835.1.g00060.1.sm.mkhc,
Zpz_sc00089.1.g00070.1.es.mkhc, Zpz_sc00712.1.g00290.1.sm.mkhc, Zpz_sc00150.1.g00240.1.sm.mk, Zpz_sc00859.1.g00060.1.sm.mk, Zpz_sc00301.1.g00140.1.sm.mkhc, Zpz_sc04260.1.g00010.1.sm.mk, Zpz_sc00410.1.g00100.1.sm.mk, Zpz_sc00058.1.g00540.1.sm.mkhc, Zpz_sc00756.1.g00110.1.am.mk, Zpz_sc00472.1.g00180.1.sm.mkhc, Zpz_sc03164.1.g00020.1.am.mkhc, Zpz_sc00557.1.g00200.1.sm.mkhc, Zpz_sc00002.1.g00150.1.am.mk, Zpz_sc00273.1.g00080.1.sm.mkhc, Zpz_sc01795.1.g00030.1.am.mk, Zpz_sc02763.1.g00040.1.sm.mk, Zpz_sc01250.1.g00060.1.sm.mk, Zpz_sc00279.1.g00590.1.sm.mk, Zpz_sc00327.1.g00040.1.sm.mk, Zpz_sc00421.1.g00180.1.am.mk, Zpz_sc00251.1.g00240.1.sm.mkhc, Zpz_sc04193.1.g00020.1.am.mk, Zpz_sc01842.1.g00050.1.sm.mk, Zpz_sc03864.1.g00050.1.sm.mkhc, Zpz_sc03609.1.g00020.1.am.mk,
Zpz_sc04684.1.g00020.1.sm.mkhc, Zpz_sc02985.1.g00040.1.am.mk, Zpz_sc00235.1.g00540.1.am.mkhc, Zpz_sc01043.1.g00110.1.am.mkhc, Zpz_sc00346.1.g00330.1.sm.mkhc, Zpz_sc00469.1.g00030.1.am.mk, Zpz_sc01135.1.g00140.1.sm.mk, Zpz_sc00357.1.g00180.1.am.mk, Zpz_sc01365.1.g00060.1.sm.mkhc, Zpz_sc00052.1.g00020.1.sm.mk, Zpz_sc00315.1.g00370.1.sm.mkhc, Zpz_sc00001.1.g00670.1.sm.mkhc, Zpz_sc00702.1.g00090.1.sm.mkhc, Zpz_sc01556.1.g00130.1.sm.mkhc, Zpz_sc00107.1.g00210.1.sm.mkhc, Zpz_sc00274.1.g00260.1.am.mkhc, Zpz_sc01365.1.g00040.1.sm.mkhc, Zpz_sc00337.1.g00300.1.sm.mkhc, Zpz_sc00727.1.g00200.1.sm.mkhc, Zpz_sc01165.1.g00100.1.am.mk, Zpz_sc01374.1.g00030.1.sm.mkhc, Zpz_sc00780.1.g00060.1.sm.mk, Zpz_sc00919.1.g00170.1.am.mk, Zpz_sc00603.1.g00060.1.sm.mk, Zpz_sc00113.1.g00560.1.sm.mk,
Zpz_sc01668.1.g00010.1.am.mk, Zpz_sc02314.1.g00020.1.sm.mkhc, Zpz_sc01397.1.g00200.1.sm.mkhc, Zpz_sc00714.1.g00030.1.am.mkhc, Zpz_sc00851.1.g00210.1.sm.mk, Zpz_sc01124.1.g00120.1.sm.mkhc, Zpz_sc00465.1.g00110.1.am.mk, Zpz_sc01829.1.g00070.1.sm.mkhc, Zpz_sc00309.1.g00490.1.sm.mk, Zpz_sc01502.1.g00200.1.am.mk, Zpz_sc00045.1.g00560.1.am.mk, Zpz_sc01627.1.g00170.1.am.mk, Zpz_sc01055.1.g00170.1.sm.mkhc, Zpz_sc01819.1.g00090.1.sm.mk, Zpz_sc00530.1.g00330.1.sm.mkhc, Zpz_sc00691.1.g00150.1.am.mk, Zpz_sc00044.1.g00010.1.sm.mkhc, Zpz_sc00657.1.g00220.1.am.mkhc, Zpz_sc00130.1.g00450.1.sm.mkhc, Zpz_sc00196.1.g00170.1.sm.mkhc, Zpz_sc04136.1.g00050.1.am.mk, Zpz_sc00385.1.g00570.1.sm.mk, Zpz_sc02237.1.g00040.1.sm.mkhc, Zpz_sc00037.1.g00200.1.am.mk, Zpz_sc02775.1.g00060.1.sm.mk,
Zpz_sc01334.1.g00090.1.sm.mkhc, Zpz_sc00697.1.g00110.1.am.mk, Zpz_sc01011.1.g00070.1.sm.mkhc, Zpz_sc00001.1.g01410.1.am.mkhc, Zpz_sc00209.1.g00190.1.am.mk, Zpz_sc00834.1.g00020.1.sm.mk, Zpz_sc00187.1.g00540.1.am.mkhc, Zpz_sc01263.1.g00010.1.am.mk, Zpz_sc01716.1.g00160.1.am.mkhc, Zpz_sc00228.1.g00170.1.am.mk, Zpz_sc01124.1.g00040.1.sm.mk, Zpz_sc02388.1.g00090.1.sm.mk, Zpz_sc00874.1.g00010.1.sm.mk, Zpz_sc00345.1.g00090.1.sm.mkhc, Zpz_sc00003.1.g02180.1.am.mk, Zpz_sc02522.1.g00040.1.sm.mkhc, Zpz_sc00964.1.g00100.1.sm.mkhc, Zpz_sc00347.1.g00040.1.am.mk, Zpz_sc01373.1.g00250.1.sm.mkhc, Zpz_sc02018.1.g00030.1.am.mk, Zpz_sc00465.1.g00140.1.sm.mkhc, Zpz_sc00220.1.g00050.1.sm.mkhc, Zpz_sc03475.1.g00060.1.am.mkhc, Zpz_sc01008.1.g00100.1.am.mk, Zpz_sc01228.1.g00100.1.sm.mkhc,
Zpz_sc00026.1.g00460.1.sm.mkhc, Zpz_sc00209.1.g00420.1.sm.mkhc, Zpz_sc00533.1.g00110.1.am.mk, Zpz_sc02865.1.g00070.1.am.mk, Zpz_sc01662.1.g00150.1.sm.mkhc, Zpz_sc02477.1.g00050.1.sm.mkhc, Zpz_sc00627.1.g00110.1.sm.mkhc, Zpz_sc00057.1.g00160.1.am.mk, Zpz_sc00277.1.g00100.1.sm.mkhc, Zpz_sc00034.1.g00410.1.am.mk, Zpz_sc00935.1.g00010.1.am.mk, Zpz_sc00188.1.g00580.1.sm.mkhc, Zpz_sc00663.1.g00230.1.sm.mk, Zpz_sc01078.1.g00130.1.sm.mk, Zpz_sc01282.1.g00020.1.am.mk, Zpz_sc03594.1.g00010.1.am.mk, Zpz_sc03159.1.g00010.1.sm.mk, Zpz_sc00346.1.g00340.1.sm.mk, Zpz_sc01168.1.g00010.1.sm.mk, Zpz_sc02202.1.g00040.1.sm.mkhc, Zpz_sc03282.1.g00070.1.sm.mkhc, Zpz_sc01132.1.g00130.1.sm.mkhc, Zpz_sc00002.1.g01080.1.sm.mkhc, Zpz_sc00016.1.g00950.1.sm.mkhc, Zpz_sc01373.1.g00090.1.sm.mkhc,
Zpz_sc00035.1.g00510.1.am.mk, Zpz_sc01130.1.g00150.1.sm.mk, Zpz_sc03564.1.g00030.1.sm.mkhc, Zpz_sc01176.1.g00050.1.sm.mkhc, Zpz_sc02528.1.g00020.1.sm.mkhc, Zpz_sc00013.1.g00610.1.sm.mk, Zpz_sc00391.1.g00290.1.sm.mkhc, Zpz_sc00823.1.g00200.1.sm.mk, Zpz_sc01610.1.g00080.1.am.mk, Zpz_sc02902.1.g00100.1.sm.mk, Zpz_sc00010.1.g00440.1.sm.mkhc, Zpz_sc00088.1.g00830.1.sm.mk, Zpz_sc02377.1.g00080.1.am.mk, Zpz_sc01675.1.g00010.1.am.mk, Zpz_sc00622.1.g00150.1.sm.mkhc, Zpz_sc00036.1.g01100.1.am.mkhc, Zpz_sc01539.1.g00020.1.sm.mkhc, Zpz_sc01132.1.g00220.1.sm.mkhc, Zpz_sc00316.1.g00170.1.sm.mkhc, Zpz_sc00039.1.g00700.1.sm.mkhc, Zpz_sc02009.1.g00140.1.sm.mk, Zpz_sc05022.1.g00030.1.am.mk, Zpz_sc00220.1.g00350.1.sm.mkhc, Zpz_sc03698.1.g00010.1.sm.mkhc, Zpz_sc01280.1.g00040.1.sm.mkhc,
Zpz_sc00518.1.g00060.1.sm.mkhc, Zpz_sc02834.1.g00020.1.sm.mkhc, Zpz_sc00253.1.g00320.1.sm.mkhc, Zpz_sc01711.1.g00010.1.sm.mkhc, Zpz_sc00469.1.g00020.1.am.mk, Zpz_sc03231.1.g00040.1.sm.mkhc, Zpz_sc00857.1.g00340.1.sm.mk, Zpz_sc03523.1.g00090.1.sm.mk, Zpz_sc03914.1.g00030.1.am.mkhc, Zpz_sc00148.1.g00700.1.sm.mkhc, Zpz_sc00915.1.g00260.1.sm.mkhc, Zpz_sc00636.1.g00230.1.am.mkhc, Zpz_sc01616.1.g00010.1.am.mk, Zpz_sc00534.1.g00210.1.sm.mk, Zpz_sc01862.1.g00170.1.am.mkhc, Zpz_sc00841.1.g00230.1.am.mkhc, Zpz_sc01771.1.g00050.1.sm.mkhc, Zpz_sc00638.1.g00210.1.am.mkhc, Zpz_sc00927.1.g00060.1.am.mk, Zpz_sc04074.1.g00060.1.am.mk, Zpz_sc00964.1.g00260.1.sm.mk, Zpz_sc00161.1.g00290.1.sm.mk, Zpz_sc00062.1.g00540.1.am.mk, Zpz_sc03249.1.g00080.1.sm.mkhc, Zpz_sc01536.1.g00010.1.sm.mk,
Zpz_sc04158.1.g00050.1.am.mk, Zpz_sc02534.1.g00060.1.sm.mk, Zpz_sc04069.1.g00050.1.sm.mkhc, Zpz_sc01681.1.g00050.1.sm.mk, Zpz_sc00249.1.g00130.1.am.mkhc, Zpz_sc02479.1.g00080.1.sm.mkhc, Zpz_sc00444.1.g00260.1.sm.mkhc, Zpz_sc00132.1.g00380.1.es.mkhc, Zpz_sc00140.1.g00090.1.am.mk, Zpz_sc00751.1.g00150.1.sm.mk, Zpz_sc00107.1.g00470.1.sm.mkhc, Zpz_sc00003.1.g01710.1.sm.mk, Zpz_sc01241.1.g00070.1.am.mk, Zpz_sc00379.1.g00100.1.am.mk, Zpz_sc01109.1.g00150.1.am.mk, Zpz_sc03722.1.g00010.1.am.mk, Zpz_sc00374.1.g00160.1.am.mkhc, Zpz_sc00530.1.g00230.1.sm.mkhc, Zpz_sc00632.1.g00170.1.am.mk, Zpz_sc00358.1.g00180.1.am.mk, Zpz_sc03014.1.g00010.1.am.mk, Zpz_sc02824.1.g00020.1.sm.mk, Zpz_sc03287.1.g00040.1.sm.mk, Zpz_sc02765.1.g00030.1.sm.mkhc, Zpz_sc00264.1.g00410.1.am.mk,
Zpz_sc00707.1.g00080.1.sm.mk, Zpz_sc01446.1.g00050.1.am.mkhc, Zpz_sc00849.1.g00040.1.sm.mk, Zpz_sc02186.1.g00040.1.sm.mkhc, Zpz_sc00419.1.g00220.1.am.mk, Zpz_sc01163.1.g00140.1.am.mkhc, Zpz_sc02021.1.g00110.1.am.mk, Zpz_sc02717.1.g00030.1.sm.mkhc, Zpz_sc00137.1.g00410.1.am.mk, Zpz_sc00525.1.g00020.1.sm.mkhc, Zpz_sc03074.1.g00020.1.sm.mkhc, Zpz_sc02902.1.g00030.1.am.mk, Zpz_sc01680.1.g00140.1.am.mk, Zpz_sc00344.1.g00360.1.am.mk, Zpz_sc02342.1.g00020.1.sm.mkhc, Zpz_sc01775.1.g00080.1.am.mkhc, Zpz_sc04670.1.g00030.1.sm.mk, Zpz_sc02171.1.g00090.1.sm.mk, Zpz_sc00713.1.g00010.1.sm.mk, Zpz_sc02770.1.g00100.1.am.mk, Zpz_sc02138.1.g00050.1.am.mk, Zpz_sc04139.1.g00030.1.am.mk, Zpz_sc01931.1.g00040.1.sm.mkhc, Zpz_sc00532.1.g00280.1.sm.mkhc, Zpz_sc00119.1.g00260.1.sm.mk,
Zpz_sc01524.1.g00050.1.am.mk, Zpz_sc00001.1.g00240.1.am.mkhc, Zpz_sc00016.1.g00040.1.am.mk, Zpz_sc00007.1.g00370.1.am.mk, Zpz_sc02996.1.g00140.1.am.mk, Zpz_sc02902.1.g00020.1.am.mk, Zpz_sc01017.1.g00050.1.sm.mk, Zpz_sc03839.1.g00020.1.am.mkhc, Zpz_sc00016.1.g00440.1.sm.mkhc, Zpz_sc00036.1.g00440.1.sm.mk, Zpz_sc04081.1.g00040.1.sm.mk, Zpz_sc02153.1.g00150.1.am.mk, Zpz_sc00276.1.g00150.1.am.mkhc, Zpz_sc01871.1.g00040.1.sm.mk, Zpz_sc00042.1.g00340.1.sm.mkhc, Zpz_sc00181.1.g00440.1.am.mk, Zpz_sc00411.1.g00200.1.am.mk, Zpz_sc01603.1.g00100.1.am.mk, Zpz_sc01266.1.g00070.1.sm.mkhc, Zpz_sc01401.1.g00040.1.sm.mkhc, Zpz_sc03538.1.g00040.1.sm.mk, Zpz_sc00596.1.g00180.1.sm.mkhc, Zpz_sc02812.1.g00010.1.sm.mkhc, Zpz_sc00042.1.g00390.1.sm.mk, Zpz_sc00807.1.g00100.1.sm.mk,
Zpz_sc00579.1.g00110.1.sm.mk, Zpz_sc02463.1.g00150.1.sm.mkhc, Zpz_sc00013.1.g01000.1.am.mk, Zpz_sc00004.1.g00680.1.sm.mkhc, Zpz_sc02905.1.g00050.1.sm.mk, Zpz_sc00244.1.g00220.1.am.mk, Zpz_sc01528.1.g00070.1.am.mk, Zpz_sc02688.1.g00060.1.am.mk, Zpz_sc01258.1.g00100.1.am.mk, Zpz_sc00062.1.g00520.1.sm.mkhc, Zpz_sc00036.1.g00930.1.sm.mk, Zpz_sc00175.1.g00180.1.sm.mk, Zpz_sc00311.1.g00200.1.sm.mk, Zpz_sc00206.1.g00070.1.sm.mkhc, Zpz_sc00004.1.g00950.1.sm.mkhc, Zpz_sc02947.1.g00020.1.am.mk, Zpz_sc04975.1.g00050.1.am.mk, Zpz_sc02013.1.g00190.1.sm.mkhc, Zpz_sc00110.1.g00270.1.sm.mk, Zpz_sc03794.1.g00010.1.sm.mkhc, Zpz_sc03966.1.g00040.1.am.mk, Zpz_sc04960.1.g00010.1.sm.mk, Zpz_sc02454.1.g00080.1.sm.mkhc, Zpz_sc00633.1.g00250.1.sm.mk, Zpz_sc01511.1.g00030.1.am.mk,
Zpz_sc00050.1.g00610.1.am.mk, Zpz_sc00569.1.g00350.1.am.mk, Zpz_sc03449.1.g00020.1.am.mkhc, Zpz_sc00558.1.g00060.1.sm.mkhc, Zpz_sc00371.1.g00410.1.sm.mkhc, Zpz_sc02895.1.g00070.1.sm.mk, Zpz_sc01733.1.g00110.1.sm.mk, Zpz_sc00088.1.g00660.1.sm.mkhc, Zpz_sc01317.1.g00070.1.sm.mk, Zpz_sc01928.1.g00120.1.sm.mkhc, Zpz_sc00350.1.g00140.1.sm.mkhc, Zpz_sc00375.1.g00150.1.sm.mkhc, Zpz_sc00315.1.g00200.1.am.mkhc, Zpz_sc00148.1.g00130.1.sm.mk, Zpz_sc02693.1.g00100.1.sm.mk, Zpz_sc00791.1.g00120.1.sm.mk, Zpz_sc00017.1.g00630.1.am.mkhc, Zpz_sc02102.1.g00060.1.sm.mkhc, Zpz_sc01680.1.g00060.1.am.mk, Zpz_sc02310.1.g00010.1.sm.mkhc, Zpz_sc00606.1.g00230.1.sm.mkhc, Zpz_sc02986.1.g00010.1.sm.mk, Zpz_sc00370.1.g00010.1.sm.mkhc, Zpz_sc00377.1.g00140.1.am.mkhc, Zpz_sc01260.1.g00100.1.am.mkhc,
Zpz_sc00957.1.g00120.1.sm.mkhc, Zpz_sc00316.1.g00360.1.am.mkhc, Zpz_sc02633.1.g00050.1.sm.mk, Zpz_sc00972.1.g00030.1.am.mk, Zpz_sc04600.1.g00030.1.am.mk, Zpz_sc00274.1.g00150.1.sm.mkhc, Zpz_sc00016.1.g01140.1.sm.mk, Zpz_sc00854.1.g00350.1.sm.mkhc, Zpz_sc02137.1.g00040.1.sm.mkhc, Zpz_sc00980.1.g00100.1.am.mkhc, Zpz_sc03010.1.g00050.1.am.mkhc, Zpz_sc03706.1.g00020.1.sm.mk, Zpz_sc00592.1.g00060.1.sm.mk, Zpz_sc01427.1.g00150.1.sm.mkhc, Zpz_sc00311.1.g00280.1.am.mk, Zpz_sc00578.1.g00020.1.sm.mk, Zpz_sc01165.1.g00240.1.sm.mk, Zpz_sc00002.1.g01160.1.sm.mk, Zpz_sc01442.1.g00070.1.sm.mkhc, Zpz_sc00397.1.g00200.1.sm.mkhc, Zpz_sc00138.1.g00150.1.sm.mkhc, Zpz_sc03997.1.g00040.1.am.mk, Zpz_sc00382.1.g00210.1.sm.mk, Zpz_sc00411.1.g00070.1.am.mkhc, Zpz_sc01430.1.g00100.1.sm.mkhc
